# Vancomycin resistance - Falsihalocynthiibacter arcticus
KEGG pathway hat01502
Organism: Falsihalocynthiibacter arcticus (Prokaryotes > Bacteria > Alphaproteobacteria > Falsihalocynthiibacter)
Projected from a reference pathway through KEGG orthologs, so not all of it need apply to this organism.
Only part of this genome's gene assignments is listed here.
Class: Human Diseases > Drug resistance: antimicrobial

Genes
mraY (RC74_20195): phospho-N-acetylmuramoyl-pentapeptide-transferase [K01000; EC 2.7.8.13]
RC74_19680: alanine racemase [K01775; EC 5.1.1.1]
RC74_20160: D-alanine--D-alanine ligase [K01921; EC 6.3.2.4]
RC74_20180: UDP-N-acetylglucosamine--N-acetylmuramyl-(pentapeptide) pyrophosphoryl-undecaprenol N-acetylglucosamine transferase [K02563; EC 2.4.1.227]
RC74_12885: hypothetical protein [K08641; EC 3.4.13.22]
